L-threonine degradation via oxydo-reductase pathway in Burkholderia dolosa

Class: Amino-acid degradation. Proteins placed by automatic annotation (unreviewed entries).

Sub-pathway: glycine from L-threonine
Step 1 of 2: L-threonine 3-dehydrogenase (EC 1.1.1.103). Genes: tdh (I6K02_21685, A0A892IAM5)
  L-threonine + NAD(+) = (2S)-2-amino-3-oxobutanoate + NADH + H(+) [RHEA:13161]
Step 2 of 2: glycine C-acetyltransferase (EC 2.3.1.29). Genes: kbl (I6K02_21690, A0A892IHI2)
  glycine + acetyl-CoA = (2S)-2-amino-3-oxobutanoate + CoA [RHEA:20736]
